Tetrahydrofolylpolyglutamate biosynthesis in Equus caballus

Class: Cofactor biosynthesis. Proteins placed by automatic annotation (unreviewed entries).

Member: tetrahydrofolate synthase (EC 6.3.2.17). Genes: FPGS (F7BJK5)
  (6S)-5,6,7,8-tetrahydrofolyl-(gamma-L-Glu)(n) + L-glutamate + ATP = (6S)-5,6,7,8-tetrahydrofolyl-(gamma-L-Glu)(n+1) + ADP + phosphate + H(+) [RHEA:10580]
